Non-homologous end-joining - Amycolatopsis mediterranei S699
KEGG pathway amn03450
Organism: Amycolatopsis mediterranei S699 (Prokaryotes > Bacteria > Actinomycetota > Amycolatopsis)
The steps and any description are KEGG's general ones. This genome's genes are matched to them by orthology.
Class: Genetic Information Processing > Replication and repair

Genes
- RAM_09895: DNA end-binding protein Ku [K10979]
- RAM_26515: DNA end-binding protein Ku [K10979]
- RAM_26825: DNA end-binding protein Ku [K10979]
- RAM_16560: ATP-dependent DNA ligase [K01971; EC 6.5.1.1]
- RAM_21335: ATP-dependent DNA ligase [K01971; EC 6.5.1.1]
- RAM_21375: ATP-dependent DNA ligase [K01971; EC 6.5.1.1]
- RAM_26505: ATP-dependent DNA ligase [K01971; EC 6.5.1.1]
- RAM_26870: ATP-dependent DNA ligase [K01971; EC 6.5.1.1]
- RAM_42900: ATP-dependent DNA ligase/DNA primase [K01971; EC 6.5.1.1]
